Organism: Amborella trichopoda
Source: MapMan bin assignment (PLAZA 5.0)

Genes assigned to this bin (2):
- ATR0580G257
- ATR0661G458

MapMan bin: Protein modification > phosphorylation > TKL protein kinase superfamily > receptor-like protein kinase (RLCK-XI)
Identifier: 18.4.1.41
Parent bin: Protein modification > phosphorylation > TKL protein kinase superfamily
